MapMan bin: RNA biosynthesis > RNA polymerase II-dependent transcription > transcription co-activation > MEDIATOR complex > regulatory kinase module > component CDK8
Species: Populus trichocarpa
Database: MapMan bin assignment (PLAZA 5.0)
Identifier: 15.3.4.4.4.3
Parent bin: RNA biosynthesis > RNA polymerase II-dependent transcription > transcription co-activation > MEDIATOR complex > regulatory kinase module

Genes assigned to this bin (2):
- LOC7467062 (cyclin-dependent kinase E-1)
- LOC7497868 (cyclin-dependent kinase E-1)
